Pentose phosphate pathway in Treponema denticola AL 2
Subsystem of AGORA2 Treponema denticola AL 2, a genome-scale metabolic model of Treponema denticola AL 2, version 2.01. It holds 9 reactions and 7 genes.

reaction | equation | compartment | EC | gene rule | PMID
ARABI: arabinose isomerase | D-Arabinose <=> D-ribulose | cytosol | 5.3.1.3 | - | -
RBK_Dr: D-ribulokinase (reversible) | ATP + D-ribulose <=> ADP + H+ + D-ribulose 5-phosphate(2-) | cytosol | 2.7.1.16, 2.7.1.47 | - | -
RPE: Ribulose 5-Phosphate 3-Epimerase | D-ribulose 5-phosphate(2-) <=> D-xylulose 5-phosphate(2-) | cytosol | 5.1.3.1 | HMPREF9730_RS09135 | -
TKT1: Transketolase | alpha-D-Ribose 5-phosphate + D-xylulose 5-phosphate(2-) <=> Glyceraldehyde 3-phosphate + Sedoheptulose 7-phosphate | cytosol | 2.2.1.1 | HMPREF9730_RS02390 | -
DRPAr: 2-Deoxy-D-ribose-5-phosphate acetaldehyde-lyase | 2-deoxy-D-ribose 5-phosphate(2-) <=> Acetaldehyde + Glyceraldehyde 3-phosphate | cytosol | 4.1.2.4 | HMPREF9730_RS06130 | -
TKT2: Transketolase | D-Erythrose 4-phosphate + D-xylulose 5-phosphate(2-) <=> D-Fructose 6-phosphate + Glyceraldehyde 3-phosphate | cytosol | 2.2.1.1 | HMPREF9730_RS02390 | -
RPI: Ribose-5-Phosphate Isomerase | alpha-D-Ribose 5-phosphate <=> D-ribulose 5-phosphate(2-) | cytosol | 5.3.1.6 | HMPREF9730_RS00895 or HMPREF9730_RS06585 | -
FBA3: Sedoheptulose 1,7-bisphosphate D-glyceraldehyde-3-phosphate-lyase | Sedoheptulose 1,7-bisphosphate <=> Dihydroxyacetone phosphate + D-Erythrose 4-phosphate | cytosol | 4.1.2.13 | HMPREF9730_RS06640 | -
PRPPS: Phosphoribosylpyrophosphate Synthetase | ATP + alpha-D-Ribose 5-phosphate <=> AMP + H+ + 5-Phospho-alpha-D-ribose 1-diphosphate | cytosol | 2.7.6.1 | HMPREF9730_RS08545 | -

Genes: HMPREF9730_RS06130, HMPREF9730_RS06640, HMPREF9730_RS08545, HMPREF9730_RS09135, HMPREF9730_RS00895, HMPREF9730_RS06585, HMPREF9730_RS02390